Ribosome 30S subunit in Clostridium perfringens ATCC 13124

Genome GCF_000013285.1 (Clostridia); 21 of 21 orthologous groups present.

- RpsA, Ribosomal protein S1 (COG0539): CPF_RS11725 (WP_003454971.1, 378 aa)
- RpsB, Ribosomal protein S2 (COG0052): CPF_RS09495 (WP_003470452.1, 233 aa)
- RpsC, Ribosomal protein S3 (COG0092): CPF_RS13220 (WP_003454406.1, 222 aa)
- RpsD, Ribosomal protein S4 or related protein (COG0522): CPF_RS13025 (WP_003457936.1, 197 aa), CPF_RS13110 (WP_003470276.1, 206 aa)
- RpsE, Ribosomal protein S5 (COG0098): CPF_RS13165 (WP_003454272.1, 165 aa)
- RpsF, Ribosomal protein S6 (COG0360): CPF_RS14565 (WP_003479405.1, 95 aa)
- RpsG, Ribosomal protein S7 (COG0049): CPF_RS13270 (WP_003452182.1, 156 aa)
- RpsH, Ribosomal protein S8 (COG0096): CPF_RS13180 (WP_003454446.1, 132 aa)
- RpsI, Ribosomal protein S9 (COG0103): CPF_RS13070 (WP_003454434.1, 130 aa)
- RpsJ, Ribosomal protein S10 (COG0051): CPF_RS13255 (WP_003479233.1, 102 aa)
- RpsK, Ribosomal protein S11 (COG0100): CPF_RS13115 (WP_003454436.1, 131 aa)
- RpsL, Ribosomal protein S12 (COG0048): CPF_RS13275 (WP_003452165.1, 126 aa)
- RpsM, Ribosomal protein S13 (COG0099): CPF_RS13120 (WP_003454489.1, 121 aa)
- RpsN, Ribosomal protein S14 (COG0199): CPF_RS13185 (WP_003470274.1, 61 aa)
- RpsO, Ribosomal protein S15P/S13E (COG0184): CPF_RS09400 (WP_003449423.1, 87 aa)
- RpsP, Ribosomal protein S16 (COG0228): CPF_RS09555 (WP_003458442.1, 81 aa)
- RpsQ, Ribosomal protein S17 (COG0186): CPF_RS13205 (WP_003454312.1, 84 aa)
- RpsR, Ribosomal protein S18 (COG0238): CPF_RS14555 (WP_003451020.1, 80 aa)
- RpsS, Ribosomal protein S19 (COG0185): CPF_RS13230 (WP_003454422.1, 93 aa)
- RpsT, Ribosomal protein S20 (COG0268): CPF_RS11195 (WP_003451389.1, 87 aa)
- RpsU, Ribosomal protein S21 (COG0828): CPF_RS11100 (WP_003451446.1, 58 aa)
